Pathway: Fatty acid biosynthesis - Methylomagnum ishizawai
KEGG pathway misz00061
Organism: Methylomagnum ishizawai (Prokaryotes > Bacteria > other Gammaproteobacteria > Methylomagnum)
Projected from a reference pathway through KEGG orthologs, so not all of it need apply to this organism.
Class: Metabolism > Lipid metabolism

## Fatty acid biosynthesis, elongation (module M00083, complete in this genome)
Step 1: Acetyl-[acyl-carrier protein] + Malonyl-[acyl-carrier protein] => Acetoacetyl-[acp]. Acetyl-[acyl-carrier protein] + Malonyl-[acyl-carrier protein] <=> Acetoacetyl-[acp] + CO2 + Acyl-carrier protein (R04355, EC 2.3.1.179, 2.3.1.41). Catalysed by 3-oxoacyl-[acyl-carrier-protein] synthase I: fabF (MishRS11D_00310), fabB (MishRS11D_03930); 3-oxoacyl-[acyl-carrier-protein] synthase II: fabF1 (MishRS11D_17520).
Step 2: Acetoacetyl-[acp] <=> (3R)-3-Hydroxybutanoyl-[acyl-carrier protein]. (3R)-3-Hydroxybutanoyl-[acyl-carrier protein] + NADP+ <=> Acetoacetyl-[acp] + NADPH + H+ (R04533, EC 1.1.1.100). Catalysed by 3-oxoacyl-[acyl-carrier protein] reductase: fabG_1 (MishRS11D_00280), fabG_2 (MishRS11D_17500).
Step 3: (3R)-3-Hydroxybutanoyl-[acyl-carrier protein] <=> But-2-enoyl-[acyl-carrier protein]. (3R)-3-Hydroxybutanoyl-[acyl-carrier protein] <=> But-2-enoyl-[acyl-carrier protein] + H2O (R04428, EC 4.2.1.59). Catalysed by 3-hydroxyacyl-[acyl-carrier protein] dehydratase / trans-2-decenoyl-[acyl-carrier protein] isomerase: fabA (MishRS11D_03920); 3-hydroxyacyl-[acyl-carrier-protein] dehydratase: fabZ (MishRS11D_16240).
Step 4: But-2-enoyl-[acyl-carrier protein] <=> Butyryl-[acp]. Butyryl-[acp] + NAD+ <=> But-2-enoyl-[acyl-carrier protein] + NADH + H+ (R04429, EC 1.3.1.9). Catalysed by enoyl-[acyl-carrier protein] reductase I: MishRS11D_08180. Alternatively: Butyryl-[acp] + NADP+ <=> But-2-enoyl-[acyl-carrier protein] + NADPH + H+ (R04430, EC 1.3.1.10). Catalysed by enoyl-[acyl-carrier protein] reductase I: MishRS11D_08180.
Step 5: Butyryl-[acp] + Malonyl-[acyl-carrier protein] => 3-Oxohexanoyl-[acp]. Butyryl-[acp] + Malonyl-[acyl-carrier protein] <=> 3-Oxohexanoyl-[acp] + CO2 + Acyl-carrier protein (R04952, EC 2.3.1.179, 2.3.1.41). Catalysed by 3-oxoacyl-[acyl-carrier-protein] synthase I: fabF, fabB; 3-oxoacyl-[acyl-carrier-protein] synthase II: fabF1.
Step 6: 3-Oxohexanoyl-[acp] <=> (3R)-3-Hydroxyhexanoyl-[acyl-carrier protein]. (3R)-3-Hydroxyhexanoyl-[acyl-carrier protein] + NADP+ <=> 3-Oxohexanoyl-[acp] + NADPH + H+ (R04953, EC 1.1.1.100). Catalysed by 3-oxoacyl-[acyl-carrier protein] reductase: fabG_1, fabG_2.
Step 7: (3R)-3-Hydroxyhexanoyl-[acyl-carrier protein] <=> trans-Hex-2-enoyl-[acp]. (3R)-3-Hydroxyhexanoyl-[acyl-carrier protein] <=> trans-Hex-2-enoyl-[acp] + H2O (R04954, EC 4.2.1.59). Catalysed by 3-hydroxyacyl-[acyl-carrier protein] dehydratase / trans-2-decenoyl-[acyl-carrier protein] isomerase: fabA; 3-hydroxyacyl-[acyl-carrier-protein] dehydratase: fabZ.
Step 8: trans-Hex-2-enoyl-[acp] <=> Hexanoyl-[acp]. Hexanoyl-[acp] + NAD+ <=> trans-Hex-2-enoyl-[acp] + NADH + H+ (R04955, EC 1.3.1.9). Catalysed by enoyl-[acyl-carrier protein] reductase I: MishRS11D_08180. Alternatively: Hexanoyl-[acp] + NADP+ <=> trans-Hex-2-enoyl-[acp] + NADPH + H+ (R04956, EC 1.3.1.10). Catalysed by enoyl-[acyl-carrier protein] reductase I: MishRS11D_08180.
Step 9: Hexanoyl-[acp] + Malonyl-[acyl-carrier protein] => 3-Oxooctanoyl-[acp]. Hexanoyl-[acp] + Malonyl-[acyl-carrier protein] <=> 3-Oxooctanoyl-[acp] + CO2 + Acyl-carrier protein (R04957, EC 2.3.1.179, 2.3.1.41). Catalysed by 3-oxoacyl-[acyl-carrier-protein] synthase I: fabF, fabB; 3-oxoacyl-[acyl-carrier-protein] synthase II: fabF1.
Step 10: 3-Oxooctanoyl-[acp] <=> (3R)-3-Hydroxyoctanoyl-[acyl-carrier protein]. (3R)-3-Hydroxyoctanoyl-[acyl-carrier protein] + NADP+ <=> 3-Oxooctanoyl-[acp] + NADPH + H+ (R04536, EC 1.1.1.100). Catalysed by 3-oxoacyl-[acyl-carrier protein] reductase: fabG_1, fabG_2.
Step 11: (3R)-3-Hydroxyoctanoyl-[acyl-carrier protein] <=> trans-Oct-2-enoyl-[acp]. (3R)-3-Hydroxyoctanoyl-[acyl-carrier protein] <=> trans-Oct-2-enoyl-[acp] + H2O (R04537, EC 4.2.1.59). Catalysed by 3-hydroxyacyl-[acyl-carrier protein] dehydratase / trans-2-decenoyl-[acyl-carrier protein] isomerase: fabA; 3-hydroxyacyl-[acyl-carrier-protein] dehydratase: fabZ.
Step 12: trans-Oct-2-enoyl-[acp] <=> Octanoyl-[acp]. Octanoyl-[acp] + NAD+ <=> trans-Oct-2-enoyl-[acp] + NADH + H+ (R04958, EC 1.3.1.9). Catalysed by enoyl-[acyl-carrier protein] reductase I: MishRS11D_08180. Alternatively: Octanoyl-[acp] + NADP+ <=> trans-Oct-2-enoyl-[acp] + NADPH + H+ (R04959, EC 1.3.1.10). Catalysed by enoyl-[acyl-carrier protein] reductase I: MishRS11D_08180.
Step 13: Octanoyl-[acp] + Malonyl-[acyl-carrier protein] => 3-Oxodecanoyl-[acp]. Octanoyl-[acp] + Malonyl-[acyl-carrier protein] <=> 3-Oxodecanoyl-[acp] + CO2 + Acyl-carrier protein (R04960, EC 2.3.1.179, 2.3.1.41). Catalysed by 3-oxoacyl-[acyl-carrier-protein] synthase I: fabF, fabB; 3-oxoacyl-[acyl-carrier-protein] synthase II: fabF1.
Step 14: 3-Oxodecanoyl-[acp] <=> (3R)-3-Hydroxydecanoyl-[acyl-carrier protein]. (3R)-3-Hydroxydecanoyl-[acyl-carrier protein] + NADP+ <=> 3-Oxodecanoyl-[acp] + NADPH (R04534, EC 1.1.1.100). Catalysed by 3-oxoacyl-[acyl-carrier protein] reductase: fabG_1, fabG_2.
Step 15: (3R)-3-Hydroxydecanoyl-[acyl-carrier protein] <=> trans-Dec-2-enoyl-[acp]. (3R)-3-Hydroxydecanoyl-[acyl-carrier protein] <=> trans-Dec-2-enoyl-[acp] + H2O (R04535, EC 4.2.1.59). Catalysed by 3-hydroxyacyl-[acyl-carrier protein] dehydratase / trans-2-decenoyl-[acyl-carrier protein] isomerase: fabA; 3-hydroxyacyl-[acyl-carrier-protein] dehydratase: fabZ.
Step 16: trans-Dec-2-enoyl-[acp] <=> Decanoyl-[acp]. Decanoyl-[acp] + NAD+ <=> trans-Dec-2-enoyl-[acp] + NADH + H+ (R04961, EC 1.3.1.9). Catalysed by enoyl-[acyl-carrier protein] reductase I: MishRS11D_08180. Alternatively: Decanoyl-[acp] + NADP+ <=> trans-Dec-2-enoyl-[acp] + NADPH + H+ (R04962, EC 1.3.1.10). Catalysed by enoyl-[acyl-carrier protein] reductase I: MishRS11D_08180.
Step 17: Decanoyl-[acp] + Malonyl-[acyl-carrier protein] => 3-Oxododecanoyl-[acp]. Decanoyl-[acp] + Malonyl-[acyl-carrier protein] <=> 3-Oxododecanoyl-[acp] + CO2 + Acyl-carrier protein (R04963, EC 2.3.1.179, 2.3.1.41). Catalysed by 3-oxoacyl-[acyl-carrier-protein] synthase I: fabF, fabB; 3-oxoacyl-[acyl-carrier-protein] synthase II: fabF1.
Step 18: 3-Oxododecanoyl-[acp] <=> (3R)-3-Hydroxydodecanoyl-[acyl-carrier protein]. (3R)-3-Hydroxydodecanoyl-[acyl-carrier protein] + NADP+ <=> 3-Oxododecanoyl-[acp] + NADPH + H+ (R04964, EC 1.1.1.100). Catalysed by 3-oxoacyl-[acyl-carrier protein] reductase: fabG_1, fabG_2.
Step 19: (3R)-3-Hydroxydodecanoyl-[acyl-carrier protein] <=> trans-Dodec-2-enoyl-[acp]. (3R)-3-Hydroxydodecanoyl-[acyl-carrier protein] <=> trans-Dodec-2-enoyl-[acp] + H2O (R04965, EC 4.2.1.59). Catalysed by 3-hydroxyacyl-[acyl-carrier protein] dehydratase / trans-2-decenoyl-[acyl-carrier protein] isomerase: fabA; 3-hydroxyacyl-[acyl-carrier-protein] dehydratase: fabZ.
Step 20: trans-Dodec-2-enoyl-[acp] <=> Dodecanoyl-[acyl-carrier protein]. Dodecanoyl-[acyl-carrier protein] + NAD+ <=> trans-Dodec-2-enoyl-[acp] + NADH + H+ (R04724, EC 1.3.1.9). Catalysed by enoyl-[acyl-carrier protein] reductase I: MishRS11D_08180. Alternatively: Dodecanoyl-[acyl-carrier protein] + NADP+ <=> trans-Dodec-2-enoyl-[acp] + NADPH + H+ (R04725, EC 1.3.1.10). Catalysed by enoyl-[acyl-carrier protein] reductase I: MishRS11D_08180.
Step 21: Dodecanoyl-[acyl-carrier protein] + Malonyl-[acyl-carrier protein] => 3-Oxotetradecanoyl-[acp]. Dodecanoyl-[acyl-carrier protein] + Malonyl-[acyl-carrier protein] <=> 3-Oxotetradecanoyl-[acp] + CO2 + Acyl-carrier protein (R04726, EC 2.3.1.179, 2.3.1.41). Catalysed by 3-oxoacyl-[acyl-carrier-protein] synthase I: fabF, fabB; 3-oxoacyl-[acyl-carrier-protein] synthase II: fabF1.
Step 22: 3-Oxotetradecanoyl-[acp] <=> (3R)-3-Hydroxytetradecanoyl-[acyl-carrier protein]. (3R)-3-Hydroxytetradecanoyl-[acyl-carrier protein] + NADP+ <=> 3-Oxotetradecanoyl-[acp] + NADPH + H+ (R04566, EC 1.1.1.100). Catalysed by 3-oxoacyl-[acyl-carrier protein] reductase: fabG_1, fabG_2.
Step 23: (3R)-3-Hydroxytetradecanoyl-[acyl-carrier protein] <=> trans-Tetradec-2-enoyl-[acp]. (3R)-3-Hydroxytetradecanoyl-[acyl-carrier protein] <=> trans-Tetradec-2-enoyl-[acp] + H2O (R04568, EC 4.2.1.59). Catalysed by 3-hydroxyacyl-[acyl-carrier protein] dehydratase / trans-2-decenoyl-[acyl-carrier protein] isomerase: fabA; 3-hydroxyacyl-[acyl-carrier-protein] dehydratase: fabZ.
Step 24: trans-Tetradec-2-enoyl-[acp] <=> Tetradecanoyl-[acp]. Tetradecanoyl-[acp] + NAD+ <=> trans-Tetradec-2-enoyl-[acp] + NADH + H+ (R04966, EC 1.3.1.9). Catalysed by enoyl-[acyl-carrier protein] reductase I: MishRS11D_08180. Alternatively: Tetradecanoyl-[acp] + NADP+ <=> trans-Tetradec-2-enoyl-[acp] + NADPH + H+ (R04967, EC 1.3.1.10). Catalysed by enoyl-[acyl-carrier protein] reductase I: MishRS11D_08180.
Step 25: Tetradecanoyl-[acp] + Malonyl-[acyl-carrier protein] => 3-Oxohexadecanoyl-[acp]. Tetradecanoyl-[acp] + Malonyl-[acyl-carrier protein] <=> 3-Oxohexadecanoyl-[acp] + CO2 + Acyl-carrier protein (R04968, EC 2.3.1.179, 2.3.1.41). Catalysed by 3-oxoacyl-[acyl-carrier-protein] synthase I: fabF, fabB; 3-oxoacyl-[acyl-carrier-protein] synthase II: fabF1.
Step 26: 3-Oxohexadecanoyl-[acp] <=> (3R)-3-Hydroxypalmitoyl-[acyl-carrier protein]. (3R)-3-Hydroxypalmitoyl-[acyl-carrier protein] + NADP+ <=> 3-Oxohexadecanoyl-[acp] + NADPH + H+ (R04543, EC 1.1.1.100). Catalysed by 3-oxoacyl-[acyl-carrier protein] reductase: fabG_1, fabG_2.
Step 27: (3R)-3-Hydroxypalmitoyl-[acyl-carrier protein] <=> trans-Hexadec-2-enoyl-[acp]. (3R)-3-Hydroxypalmitoyl-[acyl-carrier protein] <=> trans-Hexadec-2-enoyl-[acp] + H2O (R04544, EC 4.2.1.59). Catalysed by 3-hydroxyacyl-[acyl-carrier protein] dehydratase / trans-2-decenoyl-[acyl-carrier protein] isomerase: fabA; 3-hydroxyacyl-[acyl-carrier-protein] dehydratase: fabZ.
Step 28: trans-Hexadec-2-enoyl-[acp] <=> Hexadecanoyl-[acp]. Hexadecanoyl-[acp] + NAD+ <=> trans-Hexadec-2-enoyl-[acp] + NADH + H+ (R04969, EC 1.3.1.9). Catalysed by enoyl-[acyl-carrier protein] reductase I: MishRS11D_08180. Alternatively: Hexadecanoyl-[acp] + NADP+ <=> trans-Hexadec-2-enoyl-[acp] + NADPH + H+ (R04970, EC 1.3.1.10). Catalysed by enoyl-[acyl-carrier protein] reductase I: MishRS11D_08180.

## Fatty acid biosynthesis, initiation (module M00082, complete in this genome)
Step 1: Acetyl-CoA <=> Malonyl-CoA. ATP + Acetyl-CoA + HCO3- <=> ADP + Orthophosphate + Malonyl-CoA (R00742, EC 6.4.1.2). Catalysed by acetyl-CoA carboxylase, biotin carboxylase subunit: accC (MishRS11D_09720); acetyl-CoA carboxylase carboxyl transferase subunit alpha: accA (MishRS11D_13580); acetyl-CoA carboxylase carboxyl transferase subunit beta: accD (MishRS11D_24010); acetyl-CoA carboxylase biotin carboxyl carrier protein: accB (MishRS11D_09710).
Step 2: Malonyl-CoA => Malonyl-[acyl-carrier protein]. Malonyl-CoA + Acyl-carrier protein <=> CoA + Malonyl-[acyl-carrier protein] (R01626, EC 2.3.1.39). Catalysed by [acyl-carrier-protein] S-malonyltransferase: fabD (MishRS11D_17490).
Step 3: From the substrate of step 1: Acetyl-CoA => Acetyl-[acyl-carrier protein]. Reaction R01624. No gene is listed for this step.
Step 4: Acetyl-[acyl-carrier protein] + Malonyl-[acyl-carrier protein] => Acetoacetyl-[acp]. Reaction R04355 (fabF, fabB, fabF1), as in step 1 of module M00083.
* Alternative to steps 3-4: Acetyl-CoA + Malonyl-[acyl-carrier protein] => Acetoacetyl-[acp]. Acetyl-CoA + Malonyl-[acyl-carrier protein] <=> Acetoacetyl-[acp] + CoA + CO2 (R10707, EC 2.3.1.180). Catalysed by 3-oxoacyl-[acyl-carrier-protein] synthase III: fabH (MishRS11D_17480).

## Further reactions
* Hexadecanoic acid => Palmitoyl-CoA. ATP + Hexadecanoic acid + CoA <=> AMP + Palmitoyl-CoA + Diphosphate (R01280, EC 6.2.1.3). Catalysed by long-chain-fatty-acid---CoA ligase: MishRS11D_19200.
* Acyl-[acyl-carrier protein] + Malonyl-[acyl-carrier protein] => 3-Oxoacyl-[acyl-carrier protein]. Acyl-[acyl-carrier protein] + Malonyl-[acyl-carrier protein] <=> 3-Oxoacyl-[acyl-carrier protein] + CO2 + Acyl-carrier protein (R02768, EC 2.3.1.179, 2.3.1.41). Catalysed by 3-oxoacyl-[acyl-carrier-protein] synthase I: fabF, fabB; 3-oxoacyl-[acyl-carrier-protein] synthase II: fabF1.
* 3-Oxoacyl-[acyl-carrier protein] <=> (3R)-3-Hydroxyacyl-[acyl-carrier protein]. (3R)-3-Hydroxyacyl-[acyl-carrier protein] + NADP+ <=> 3-Oxoacyl-[acyl-carrier protein] + NADPH + H+ (R02767, EC 1.1.1.100). Catalysed by 3-oxoacyl-[acyl-carrier protein] reductase: fabG_1, fabG_2.
* (3R)-3-Hydroxyacyl-[acyl-carrier protein] <=> trans-2,3-Dehydroacyl-[acyl-carrier protein]. (3R)-3-Hydroxyacyl-[acyl-carrier protein] <=> trans-2,3-Dehydroacyl-[acyl-carrier protein] + H2O (R10208, EC 4.2.1.59). Catalysed by 3-hydroxyacyl-[acyl-carrier protein] dehydratase / trans-2-decenoyl-[acyl-carrier protein] isomerase: fabA; 3-hydroxyacyl-[acyl-carrier-protein] dehydratase: fabZ.
* trans-2,3-Dehydroacyl-[acyl-carrier protein] <=> Acyl-[acyl-carrier protein]. Acyl-[acyl-carrier protein] + NAD+ <=> trans-2,3-Dehydroacyl-[acyl-carrier protein] + NADH + H+ (R01403, EC 1.3.1.9). Catalysed by enoyl-[acyl-carrier protein] reductase I: MishRS11D_08180.
* trans-2,3-Dehydroacyl-[acyl-carrier protein] <=> Acyl-[acyl-carrier protein]. Acyl-[acyl-carrier protein] + NADP+ <=> trans-2,3-Dehydroacyl-[acyl-carrier protein] + NADPH + H+ (R01404, EC 1.3.1.10). Catalysed by enoyl-[acyl-carrier protein] reductase I: MishRS11D_08180.
* Hexadecanoyl-[acp] + Malonyl-[acyl-carrier protein] => 3-Oxostearoyl-[acp]. Hexadecanoyl-[acp] + Malonyl-[acyl-carrier protein] <=> 3-Oxostearoyl-[acp] + Acyl-carrier protein + CO2 (R07762, EC 2.3.1.179, 2.3.1.41). Catalysed by 3-oxoacyl-[acyl-carrier-protein] synthase I: fabF, fabB; 3-oxoacyl-[acyl-carrier-protein] synthase II: fabF1.
* 3-Oxostearoyl-[acp] <=> (3R)-3-Hydroxyoctadecanoyl-[acyl-carrier protein]. 3-Oxostearoyl-[acp] + NADPH + H+ <=> (3R)-3-Hydroxyoctadecanoyl-[acyl-carrier protein] + NADP+ (R07763, EC 1.1.1.100). Catalysed by 3-oxoacyl-[acyl-carrier protein] reductase: fabG_1, fabG_2.
* (3R)-3-Hydroxyoctadecanoyl-[acyl-carrier protein] <=> (2E)-Octadecenoyl-[acp]. (3R)-3-Hydroxyoctadecanoyl-[acyl-carrier protein] <=> (2E)-Octadecenoyl-[acp] + H2O (R07764, EC 2.3.1.-, 4.2.1.-). Catalysed by 3-hydroxyacyl-[acyl-carrier-protein] dehydratase: fabZ.
* (2E)-Octadecenoyl-[acp] <=> Octadecanoyl-[acyl-carrier protein]. (2E)-Octadecenoyl-[acp] + NADH + H+ <=> Octadecanoyl-[acyl-carrier protein] + NAD+ (R07765, EC 1.3.1.9). Catalysed by enoyl-[acyl-carrier protein] reductase I: MishRS11D_08180.
* trans-Dec-2-enoyl-[acp] <=> cis-Dec-3-enoyl-[acp] (R07639, EC 5.3.3.14). Catalysed by 3-hydroxyacyl-[acyl-carrier protein] dehydratase / trans-2-decenoyl-[acyl-carrier protein] isomerase: fabA.
* Long-chain fatty acid => Long-chain acyl-CoA. ATP + Long-chain fatty acid + CoA <=> AMP + Diphosphate + Long-chain acyl-CoA (R00390, EC 6.2.1.3). Catalysed by long-chain-fatty-acid---CoA ligase: MishRS11D_19200.

## Other genes on the map
* acpC (MishRS11D_00370): acyl carrier protein [K02078]
* acpP (MishRS11D_17510): acyl carrier protein [K02078]
* MishRS11D_44180: hypothetical protein [K02078]

## Modules complete in this genome
* beta-Oxidation, acyl-CoA synthesis (M00086)
* Fatty acid biosynthesis, initiation (M00082)
* Fatty acid biosynthesis, elongation (M00083)
